Reactions with no subsystem in Saccharomyces cerevisiae S288C (part 11 of 21)
Subsystem of PanModelwithfullOG (Yeast-Species-GEMs, pan), a genome-scale metabolic model of Saccharomyces cerevisiae S288C. It holds 2502 reactions and 2359 genes.

1110. phosphatidyl-L-serine (1-16:1, 2-18:1) [endoplasmic reticulum membrane] SLIME rxn (r_3984)
   phosphatidyl-L-serine (1-16:1, 2-18:1) [endoplasmic reticulum membrane] -> 0.760002 phosphatidyl-L-serine backbone [endoplasmic reticulum membrane] + 0.254413 C16:1 chain [cytoplasm] + 0.282467 C18:1 chain [cytoplasm]
   Note: NOTES: pseudo-reaction part of the SLIMEr formalism (PR #112); units in mg/gDWh

1111. phosphatidyl-L-serine (1-18:0, 2-18:1) [endoplasmic reticulum membrane] SLIME rxn (r_3985)
   phosphatidyl-L-serine (1-18:0, 2-18:1) [endoplasmic reticulum membrane] -> 0.790072 phosphatidyl-L-serine backbone [endoplasmic reticulum membrane] + 0.284483 C18:0 chain [cytoplasm] + 0.282467 C18:1 chain [cytoplasm]
   Note: NOTES: pseudo-reaction part of the SLIMEr formalism (PR #112); units in mg/gDWh

1112. phosphatidyl-L-serine (1-18:1, 2-18:1) [endoplasmic reticulum membrane] SLIME rxn (r_3986)
   phosphatidyl-L-serine (1-18:1, 2-18:1) [endoplasmic reticulum membrane] -> 0.788056 phosphatidyl-L-serine backbone [endoplasmic reticulum membrane] + 0.564934 C18:1 chain [cytoplasm]
   Note: NOTES: pseudo-reaction part of the SLIMEr formalism (PR #112); units in mg/gDWh

1113. phosphatidylcholine (1-16:0, 2-16:1) [endoplasmic reticulum membrane] SLIME rxn (r_3988)
   phosphatidylcholine (1-16:0, 2-16:1) [endoplasmic reticulum membrane] -> 0.732035 phosphatidylcholine backbone [endoplasmic reticulum membrane] + 0.256429 C16:0 chain [cytoplasm] + 0.254413 C16:1 chain [cytoplasm]
   Note: NOTES: pseudo-reaction part of the SLIMEr formalism (PR #112); units in mg/gDWh

1114. phosphatidylcholine transport, ER membrane-cytoplasm (r_3996)
   phosphatidylcholine backbone [endoplasmic reticulum membrane] <-> phosphatidylcholine backbone [cytoplasm]
   MetaNetX MNXR102406
   Note: NOTES: pseudo-reaction part of the SLIMEr formalism (PR #112); units in mg/gDWh

1115. phosphatidylcholine (1-16:1, 2-16:1) [endoplasmic reticulum membrane] SLIME rxn (r_3989)
   phosphatidylcholine (1-16:1, 2-16:1) [endoplasmic reticulum membrane] -> 0.730019 phosphatidylcholine backbone [endoplasmic reticulum membrane] + 0.508826 C16:1 chain [cytoplasm]
   Note: NOTES: pseudo-reaction part of the SLIMEr formalism (PR #112); units in mg/gDWh

1116. phosphatidylcholine (1-18:0, 2-16:1) [endoplasmic reticulum membrane] SLIME rxn (r_3990)
   phosphatidylcholine (1-18:0, 2-16:1) [endoplasmic reticulum membrane] -> 0.744089 phosphatidylcholine backbone [endoplasmic reticulum membrane] + 0.254413 C16:1 chain [cytoplasm] + 0.284483 C18:0 chain [cytoplasm]
   Note: NOTES: pseudo-reaction part of the SLIMEr formalism (PR #112); units in mg/gDWh

1117. phosphatidylcholine (1-18:1, 2-16:1) [endoplasmic reticulum membrane] SLIME rxn (r_3991)
   phosphatidylcholine (1-18:1, 2-16:1) [endoplasmic reticulum membrane] -> 0.742074 phosphatidylcholine backbone [endoplasmic reticulum membrane] + 0.254413 C16:1 chain [cytoplasm] + 0.282467 C18:1 chain [cytoplasm]
   Note: NOTES: pseudo-reaction part of the SLIMEr formalism (PR #112); units in mg/gDWh

1118. phosphatidylcholine (1-16:0, 2-18:1) [endoplasmic reticulum membrane] SLIME rxn (r_3992)
   phosphatidylcholine (1-16:0, 2-18:1) [endoplasmic reticulum membrane] -> 0.760089 phosphatidylcholine backbone [endoplasmic reticulum membrane] + 0.256429 C16:0 chain [cytoplasm] + 0.282467 C18:1 chain [cytoplasm]
   Note: NOTES: pseudo-reaction part of the SLIMEr formalism (PR #112); units in mg/gDWh

1119. phosphatidylcholine (1-16:1, 2-18:1) [endoplasmic reticulum membrane] SLIME rxn (r_3993)
   phosphatidylcholine (1-16:1, 2-18:1) [endoplasmic reticulum membrane] -> 0.758073 phosphatidylcholine backbone [endoplasmic reticulum membrane] + 0.254413 C16:1 chain [cytoplasm] + 0.282467 C18:1 chain [cytoplasm]
   Note: NOTES: pseudo-reaction part of the SLIMEr formalism (PR #112); units in mg/gDWh

1120. phosphatidylcholine (1-18:0, 2-18:1) [endoplasmic reticulum membrane] SLIME rxn (r_3994)
   phosphatidylcholine (1-18:0, 2-18:1) [endoplasmic reticulum membrane] -> 0.772143 phosphatidylcholine backbone [endoplasmic reticulum membrane] + 0.284483 C18:0 chain [cytoplasm] + 0.282467 C18:1 chain [cytoplasm]
   Note: NOTES: pseudo-reaction part of the SLIMEr formalism (PR #112); units in mg/gDWh

1121. phosphatidylcholine (1-18:1, 2-18:1) [endoplasmic reticulum membrane] SLIME rxn (r_3995)
   phosphatidylcholine (1-18:1, 2-18:1) [endoplasmic reticulum membrane] -> 0.770127 phosphatidylcholine backbone [endoplasmic reticulum membrane] + 0.564934 C18:1 chain [cytoplasm]
   Note: NOTES: pseudo-reaction part of the SLIMEr formalism (PR #112); units in mg/gDWh

1122. triglyceride (1-16:0, 2-16:1, 3-16:0) [endoplasmic reticulum membrane] SLIME rxn (r_4006)
   triglyceride (1-16:0, 2-16:1, 3-16:0) [endoplasmic reticulum membrane] -> 0.80532 triglyceride backbone [endoplasmic reticulum membrane] + 0.512858 C16:0 chain [cytoplasm] + 0.254413 C16:1 chain [cytoplasm]
   Note: NOTES: pseudo-reaction part of the SLIMEr formalism (PR #112); units in mg/gDWh

1123. triglyceride transport, ER membrane-cytoplasm (r_4038)
   triglyceride backbone [endoplasmic reticulum membrane] <-> triglyceride backbone [cytoplasm]
   MetaNetX MNXR104713
   Note: NOTES: pseudo-reaction part of the SLIMEr formalism (PR #112); units in mg/gDWh

1124. triglyceride (1-16:0, 2-18:1, 3-16:0) [endoplasmic reticulum membrane] SLIME rxn (r_4007)
   triglyceride (1-16:0, 2-18:1, 3-16:0) [endoplasmic reticulum membrane] -> 0.833373 triglyceride backbone [endoplasmic reticulum membrane] + 0.512858 C16:0 chain [cytoplasm] + 0.282467 C18:1 chain [cytoplasm]
   Note: NOTES: pseudo-reaction part of the SLIMEr formalism (PR #112); units in mg/gDWh

1125. triglyceride (1-16:1, 2-16:1, 3-16:0) [endoplasmic reticulum membrane] SLIME rxn (r_4008)
   triglyceride (1-16:1, 2-16:1, 3-16:0) [endoplasmic reticulum membrane] -> 0.803304 triglyceride backbone [endoplasmic reticulum membrane] + 0.256429 C16:0 chain [cytoplasm] + 0.508826 C16:1 chain [cytoplasm]
   Note: NOTES: pseudo-reaction part of the SLIMEr formalism (PR #112); units in mg/gDWh

1126. triglyceride (1-16:1, 2-18:1, 3-16:0) [endoplasmic reticulum membrane] SLIME rxn (r_4009)
   triglyceride (1-16:1, 2-18:1, 3-16:0) [endoplasmic reticulum membrane] -> 0.831358 triglyceride backbone [endoplasmic reticulum membrane] + 0.256429 C16:0 chain [cytoplasm] + 0.254413 C16:1 chain [cytoplasm] + 0.282467 C18:1 chain [cytoplasm]
   Note: NOTES: pseudo-reaction part of the SLIMEr formalism (PR #112); units in mg/gDWh

1127. triglyceride (1-18:0, 2-16:1, 3-16:0) [endoplasmic reticulum membrane] SLIME rxn (r_4010)
   triglyceride (1-18:0, 2-16:1, 3-16:0) [endoplasmic reticulum membrane] -> 0.833373 triglyceride backbone [endoplasmic reticulum membrane] + 0.256429 C16:0 chain [cytoplasm] + 0.254413 C16:1 chain [cytoplasm] + 0.284483 C18:0 chain [cytoplasm]
   Note: NOTES: pseudo-reaction part of the SLIMEr formalism (PR #112); units in mg/gDWh

1128. triglyceride (1-18:0, 2-18:1, 3-16:0) [endoplasmic reticulum membrane] SLIME rxn (r_4011)
   triglyceride (1-18:0, 2-18:1, 3-16:0) [endoplasmic reticulum membrane] -> 0.861427 triglyceride backbone [endoplasmic reticulum membrane] + 0.256429 C16:0 chain [cytoplasm] + 0.284483 C18:0 chain [cytoplasm] + 0.282467 C18:1 chain [cytoplasm]
   Note: NOTES: pseudo-reaction part of the SLIMEr formalism (PR #112); units in mg/gDWh

1129. triglyceride (1-18:1, 2-16:1, 3-16:0) [endoplasmic reticulum membrane] SLIME rxn (r_4012)
   triglyceride (1-18:1, 2-16:1, 3-16:0) [endoplasmic reticulum membrane] -> 0.831358 triglyceride backbone [endoplasmic reticulum membrane] + 0.256429 C16:0 chain [cytoplasm] + 0.254413 C16:1 chain [cytoplasm] + 0.282467 C18:1 chain [cytoplasm]
   Note: NOTES: pseudo-reaction part of the SLIMEr formalism (PR #112); units in mg/gDWh

1130. triglyceride (1-18:1, 2-18:1, 3-16:0) [endoplasmic reticulum membrane] SLIME rxn (r_4013)
   triglyceride (1-18:1, 2-18:1, 3-16:0) [endoplasmic reticulum membrane] -> 0.859411 triglyceride backbone [endoplasmic reticulum membrane] + 0.256429 C16:0 chain [cytoplasm] + 0.564934 C18:1 chain [cytoplasm]
   Note: NOTES: pseudo-reaction part of the SLIMEr formalism (PR #112); units in mg/gDWh

1131. triglyceride (1-16:0, 2-16:1, 3-16:1) [endoplasmic reticulum membrane] SLIME rxn (r_4014)
   triglyceride (1-16:0, 2-16:1, 3-16:1) [endoplasmic reticulum membrane] -> 0.803304 triglyceride backbone [endoplasmic reticulum membrane] + 0.256429 C16:0 chain [cytoplasm] + 0.508826 C16:1 chain [cytoplasm]
   Note: NOTES: pseudo-reaction part of the SLIMEr formalism (PR #112); units in mg/gDWh

1132. triglyceride (1-16:0, 2-18:1, 3-16:1) [endoplasmic reticulum membrane] SLIME rxn (r_4015)
   triglyceride (1-16:0, 2-18:1, 3-16:1) [endoplasmic reticulum membrane] -> 0.831358 triglyceride backbone [endoplasmic reticulum membrane] + 0.256429 C16:0 chain [cytoplasm] + 0.254413 C16:1 chain [cytoplasm] + 0.282467 C18:1 chain [cytoplasm]
   Note: NOTES: pseudo-reaction part of the SLIMEr formalism (PR #112); units in mg/gDWh

1133. triglyceride (1-16:1, 2-16:1, 3-16:1) [endoplasmic reticulum membrane] SLIME rxn (r_4016)
   triglyceride (1-16:1, 2-16:1, 3-16:1) [endoplasmic reticulum membrane] -> 0.801288 triglyceride backbone [endoplasmic reticulum membrane] + 0.763239 C16:1 chain [cytoplasm]
   Note: NOTES: pseudo-reaction part of the SLIMEr formalism (PR #112); units in mg/gDWh

1134. triglyceride (1-16:1, 2-18:1, 3-16:1) [endoplasmic reticulum membrane] SLIME rxn (r_4017)
   triglyceride (1-16:1, 2-18:1, 3-16:1) [endoplasmic reticulum membrane] -> 0.829342 triglyceride backbone [endoplasmic reticulum membrane] + 0.508826 C16:1 chain [cytoplasm] + 0.282467 C18:1 chain [cytoplasm]
   Note: NOTES: pseudo-reaction part of the SLIMEr formalism (PR #112); units in mg/gDWh

1135. triglyceride (1-18:0, 2-16:1, 3-16:1) [endoplasmic reticulum membrane] SLIME rxn (r_4018)
   triglyceride (1-18:0, 2-16:1, 3-16:1) [endoplasmic reticulum membrane] -> 0.831358 triglyceride backbone [endoplasmic reticulum membrane] + 0.508826 C16:1 chain [cytoplasm] + 0.284483 C18:0 chain [cytoplasm]
   Note: NOTES: pseudo-reaction part of the SLIMEr formalism (PR #112); units in mg/gDWh

1136. triglyceride (1-18:0, 2-18:1, 3-16:1) [endoplasmic reticulum membrane] SLIME rxn (r_4019)
   triglyceride (1-18:0, 2-18:1, 3-16:1) [endoplasmic reticulum membrane] -> 0.859411 triglyceride backbone [endoplasmic reticulum membrane] + 0.254413 C16:1 chain [cytoplasm] + 0.284483 C18:0 chain [cytoplasm] + 0.282467 C18:1 chain [cytoplasm]
   Note: NOTES: pseudo-reaction part of the SLIMEr formalism (PR #112); units in mg/gDWh

1137. triglyceride (1-18:1, 2-16:1, 3-16:1) [endoplasmic reticulum membrane] SLIME rxn (r_4020)
   triglyceride (1-18:1, 2-16:1, 3-16:1) [endoplasmic reticulum membrane] -> 0.829342 triglyceride backbone [endoplasmic reticulum membrane] + 0.508826 C16:1 chain [cytoplasm] + 0.282467 C18:1 chain [cytoplasm]
   Note: NOTES: pseudo-reaction part of the SLIMEr formalism (PR #112); units in mg/gDWh

1138. triglyceride (1-18:1, 2-18:1, 3-16:1) [endoplasmic reticulum membrane] SLIME rxn (r_4021)
   triglyceride (1-18:1, 2-18:1, 3-16:1) [endoplasmic reticulum membrane] -> 0.857395 triglyceride backbone [endoplasmic reticulum membrane] + 0.254413 C16:1 chain [cytoplasm] + 0.564934 C18:1 chain [cytoplasm]
   Note: NOTES: pseudo-reaction part of the SLIMEr formalism (PR #112); units in mg/gDWh

1139. triglyceride (1-16:0, 2-16:1, 3-18:0) [endoplasmic reticulum membrane] SLIME rxn (r_4022)
   triglyceride (1-16:0, 2-16:1, 3-18:0) [endoplasmic reticulum membrane] -> 0.833373 triglyceride backbone [endoplasmic reticulum membrane] + 0.256429 C16:0 chain [cytoplasm] + 0.254413 C16:1 chain [cytoplasm] + 0.284483 C18:0 chain [cytoplasm]
   Note: NOTES: pseudo-reaction part of the SLIMEr formalism (PR #112); units in mg/gDWh

1140. triglyceride (1-16:0, 2-18:1, 3-18:0) [endoplasmic reticulum membrane] SLIME rxn (r_4023)
   triglyceride (1-16:0, 2-18:1, 3-18:0) [endoplasmic reticulum membrane] -> 0.861427 triglyceride backbone [endoplasmic reticulum membrane] + 0.256429 C16:0 chain [cytoplasm] + 0.284483 C18:0 chain [cytoplasm] + 0.282467 C18:1 chain [cytoplasm]
   Note: NOTES: pseudo-reaction part of the SLIMEr formalism (PR #112); units in mg/gDWh

1141. triglyceride (1-16:1, 2-16:1, 3-18:0) [endoplasmic reticulum membrane] SLIME rxn (r_4024)
   triglyceride (1-16:1, 2-16:1, 3-18:0) [endoplasmic reticulum membrane] -> 0.831358 triglyceride backbone [endoplasmic reticulum membrane] + 0.508826 C16:1 chain [cytoplasm] + 0.284483 C18:0 chain [cytoplasm]
   Note: NOTES: pseudo-reaction part of the SLIMEr formalism (PR #112); units in mg/gDWh

1142. triglyceride (1-16:1, 2-18:1, 3-18:0) [endoplasmic reticulum membrane] SLIME rxn (r_4025)
   triglyceride (1-16:1, 2-18:1, 3-18:0) [endoplasmic reticulum membrane] -> 0.859411 triglyceride backbone [endoplasmic reticulum membrane] + 0.254413 C16:1 chain [cytoplasm] + 0.284483 C18:0 chain [cytoplasm] + 0.282467 C18:1 chain [cytoplasm]
   Note: NOTES: pseudo-reaction part of the SLIMEr formalism (PR #112); units in mg/gDWh

1143. triglyceride (1-18:0, 2-16:1, 3-18:0) [endoplasmic reticulum membrane] SLIME rxn (r_4026)
   triglyceride (1-18:0, 2-16:1, 3-18:0) [endoplasmic reticulum membrane] -> 0.861427 triglyceride backbone [endoplasmic reticulum membrane] + 0.254413 C16:1 chain [cytoplasm] + 0.568965 C18:0 chain [cytoplasm]
   Note: NOTES: pseudo-reaction part of the SLIMEr formalism (PR #112); units in mg/gDWh

1144. triglyceride (1-18:0, 2-18:1, 3-18:0) [endoplasmic reticulum membrane] SLIME rxn (r_4027)
   triglyceride (1-18:0, 2-18:1, 3-18:0) [endoplasmic reticulum membrane] -> 0.889481 triglyceride backbone [endoplasmic reticulum membrane] + 0.568965 C18:0 chain [cytoplasm] + 0.282467 C18:1 chain [cytoplasm]
   Note: NOTES: pseudo-reaction part of the SLIMEr formalism (PR #112); units in mg/gDWh

1145. triglyceride (1-18:1, 2-16:1, 3-18:0) [endoplasmic reticulum membrane] SLIME rxn (r_4028)
   triglyceride (1-18:1, 2-16:1, 3-18:0) [endoplasmic reticulum membrane] -> 0.859411 triglyceride backbone [endoplasmic reticulum membrane] + 0.254413 C16:1 chain [cytoplasm] + 0.284483 C18:0 chain [cytoplasm] + 0.282467 C18:1 chain [cytoplasm]
   Note: NOTES: pseudo-reaction part of the SLIMEr formalism (PR #112); units in mg/gDWh

1146. triglyceride (1-18:1, 2-18:1, 3-18:0) [endoplasmic reticulum membrane] SLIME rxn (r_4029)
   triglyceride (1-18:1, 2-18:1, 3-18:0) [endoplasmic reticulum membrane] -> 0.887465 triglyceride backbone [endoplasmic reticulum membrane] + 0.284483 C18:0 chain [cytoplasm] + 0.564934 C18:1 chain [cytoplasm]
   Note: NOTES: pseudo-reaction part of the SLIMEr formalism (PR #112); units in mg/gDWh

1147. triglyceride (1-16:0, 2-16:1, 3-18:1) [endoplasmic reticulum membrane] SLIME rxn (r_4030)
   triglyceride (1-16:0, 2-16:1, 3-18:1) [endoplasmic reticulum membrane] -> 0.831358 triglyceride backbone [endoplasmic reticulum membrane] + 0.256429 C16:0 chain [cytoplasm] + 0.254413 C16:1 chain [cytoplasm] + 0.282467 C18:1 chain [cytoplasm]
   Note: NOTES: pseudo-reaction part of the SLIMEr formalism (PR #112); units in mg/gDWh

1148. triglyceride (1-16:0, 2-18:1, 3-18:1) [endoplasmic reticulum membrane] SLIME rxn (r_4031)
   triglyceride (1-16:0, 2-18:1, 3-18:1) [endoplasmic reticulum membrane] -> 0.859411 triglyceride backbone [endoplasmic reticulum membrane] + 0.256429 C16:0 chain [cytoplasm] + 0.564934 C18:1 chain [cytoplasm]
   Note: NOTES: pseudo-reaction part of the SLIMEr formalism (PR #112); units in mg/gDWh

1149. triglyceride (1-16:1, 2-16:1, 3-18:1) [endoplasmic reticulum membrane] SLIME rxn (r_4032)
   triglyceride (1-16:1, 2-16:1, 3-18:1) [endoplasmic reticulum membrane] -> 0.829342 triglyceride backbone [endoplasmic reticulum membrane] + 0.508826 C16:1 chain [cytoplasm] + 0.282467 C18:1 chain [cytoplasm]
   Note: NOTES: pseudo-reaction part of the SLIMEr formalism (PR #112); units in mg/gDWh

1150. triglyceride (1-16:1, 2-18:1, 3-18:1) [endoplasmic reticulum membrane] SLIME rxn (r_4033)
   triglyceride (1-16:1, 2-18:1, 3-18:1) [endoplasmic reticulum membrane] -> 0.857395 triglyceride backbone [endoplasmic reticulum membrane] + 0.254413 C16:1 chain [cytoplasm] + 0.564934 C18:1 chain [cytoplasm]
   Note: NOTES: pseudo-reaction part of the SLIMEr formalism (PR #112); units in mg/gDWh

1151. triglyceride (1-18:0, 2-16:1, 3-18:1) [endoplasmic reticulum membrane] SLIME rxn (r_4034)
   triglyceride (1-18:0, 2-16:1, 3-18:1) [endoplasmic reticulum membrane] -> 0.859411 triglyceride backbone [endoplasmic reticulum membrane] + 0.254413 C16:1 chain [cytoplasm] + 0.284483 C18:0 chain [cytoplasm] + 0.282467 C18:1 chain [cytoplasm]
   Note: NOTES: pseudo-reaction part of the SLIMEr formalism (PR #112); units in mg/gDWh

1152. triglyceride (1-18:0, 2-18:1, 3-18:1) [endoplasmic reticulum membrane] SLIME rxn (r_4035)
   triglyceride (1-18:0, 2-18:1, 3-18:1) [endoplasmic reticulum membrane] -> 0.887465 triglyceride backbone [endoplasmic reticulum membrane] + 0.284483 C18:0 chain [cytoplasm] + 0.564934 C18:1 chain [cytoplasm]
   Note: NOTES: pseudo-reaction part of the SLIMEr formalism (PR #112); units in mg/gDWh

1153. triglyceride (1-18:1, 2-16:1, 3-18:1) [endoplasmic reticulum membrane] SLIME rxn (r_4036)
   triglyceride (1-18:1, 2-16:1, 3-18:1) [endoplasmic reticulum membrane] -> 0.857395 triglyceride backbone [endoplasmic reticulum membrane] + 0.254413 C16:1 chain [cytoplasm] + 0.564934 C18:1 chain [cytoplasm]
   Note: NOTES: pseudo-reaction part of the SLIMEr formalism (PR #112); units in mg/gDWh

1154. triglyceride (1-18:1, 2-18:1, 3-18:1) [endoplasmic reticulum membrane] SLIME rxn (r_4037)
   triglyceride (1-18:1, 2-18:1, 3-18:1) [endoplasmic reticulum membrane] -> 0.885449 triglyceride backbone [endoplasmic reticulum membrane] + 0.8474 C18:1 chain [cytoplasm]
   Note: NOTES: pseudo-reaction part of the SLIMEr formalism (PR #112); units in mg/gDWh

1155. (1->3)-beta-D-glucan transport (r_1543)
   (1->3)-beta-D-glucan [cell envelope] <-> (1->3)-beta-D-glucan [cytoplasm]

1156. 1D-myo-inositol 1-phosphate transport (r_1562)
   1D-myo-inositol 1-phosphate [endoplasmic reticulum] <-> 1D-myo-inositol 1-phosphate [cytoplasm]
   MetaNetX MNXR101573

1157. 2-dehydro-3-deoxy-D-arabino-heptonate7-phohsphate transport (r_1567)
   7-phospho-2-dehydro-3-deoxy-D-arabino-heptonic acid [cytoplasm] <-> 7-phospho-2-dehydro-3-deoxy-D-arabino-heptonic acid [mitochondrion]
   MetaNetX MNXR94782

1158. 2-dehydropantoate transport (r_1568)
   2-dehydropantoate [cytoplasm] <-> 2-dehydropantoate [mitochondrion]
   MetaNetX MNXR94793

1159. 2-isopropylmalate transport (r_1573)
   2-isopropylmalate [cytoplasm] <-> 2-isopropylmalate [extracellular]

1160. 2-isopropylmalate transport (r_1574)
   2-isopropylmalate [cytoplasm] <-> 2-isopropylmalate [mitochondrion]
   Genes: OAC1 [YKL120W]

1161. 2-methyl-1-butanol transport (r_1575)
   2-methylbutanol [cytoplasm] <-> 2-methylbutanol [extracellular]
   MetaNetX MNXR94810

1162. 2-methyl-1-butanol transport (r_1576)
   2-methylbutanol [cytoplasm] <-> 2-methylbutanol [mitochondrion]
   MetaNetX MNXR94810

1163. 2-methylbutanal transport (r_1578)
   2-methylbutanal [cytoplasm] <-> 2-methylbutanal [extracellular]
   MetaNetX MNXR94809

1164. 2-methylbutanal transport (r_1579)
   2-methylbutanal [cytoplasm] <-> 2-methylbutanal [mitochondrion]
   MetaNetX MNXR94809

1165. 2-methylpropanal transport (r_1582)
   isobutyraldehyde [cytoplasm] <-> isobutyraldehyde [extracellular]
   MetaNetX MNXR94812

1166. 2-methylpropanal transport (r_1583)
   isobutyraldehyde [cytoplasm] <-> isobutyraldehyde [mitochondrion]
   MetaNetX MNXR94812

1167. 2-phenylethanol transport (r_1590)
   2-phenylethanol [extracellular] <-> 2-phenylethanol [cytoplasm]
   MetaNetX MNXR94828

1168. 2-phenylethanol transport (r_1591)
   2-phenylethanol [mitochondrion] <-> 2-phenylethanol [cytoplasm]
   MetaNetX MNXR94828

1169. 3-carboxy-4-methyl-2-oxopentanoate transport (r_1595)
   (2S)-2-isopropyl-3-oxosuccinate [cytoplasm] <-> (2S)-2-isopropyl-3-oxosuccinate [mitochondrion]
   MetaNetX MNXR94859

1170. 3-methylbutanal transport (r_1599)
   3-methylbutanal [cytoplasm] <-> 3-methylbutanal [extracellular]
   MetaNetX MNXR94913

1171. 3-methylbutanal transport (r_1600)
   3-methylbutanal [cytoplasm] <-> 3-methylbutanal [mitochondrion]
   MetaNetX MNXR94913

1172. 3-octaprenyl-4-hydroxybenzoate transport (r_1601)
   3-hexaprenyl-4-hydroxybenzoic acid [cytoplasm] <-> 3-hexaprenyl-4-hydroxybenzoic acid [mitochondrion]
   MetaNetX MNXR94966

1173. 4-amino-5-hydroxymethyl-2-methylpyrimidine synthetase (r_1603)
   5'-phosphoribosyl-5-aminoimidazole + 2 H+ -> 4-amino-5-hydroxymethyl-2-methylpyrimidine + glycolaldehyde + phosphate  (cytoplasm)
   Genes: Saccharomyces_mikatae@Seq_591 or Saccharomyces_paradoxus@Seq_103 or THI12 [YNL332W] or yHMPu5000026142_Citeromyces_matritensis@Seq_608 or yHMPu5000026142_Citeromyces_matritensis@Seq_6757 or yHMPu5000034952_Citeromyces_siamensis@Seq_7338 or yHMPu5000034952_Citeromyces_siamensis@Seq_8953 or yHMPu5000041713_Debaryomyces_maramus@Seq_1483
   MetaNetX MNXR95632

1174. 4-hydroxy-2-oxoglutarate transport (r_1609)
   4-hydroxy-2-oxoglutarate [cytoplasm] <-> 4-hydroxy-2-oxoglutarate [mitochondrion]
   MetaNetX MNXR95001

1175. 4-hydroxy-2-oxoglutarate transport (r_1610)
   4-hydroxy-2-oxoglutarate [cytoplasm] <-> 4-hydroxy-2-oxoglutarate [peroxisome]
   MetaNetX MNXR95001

1176. 5'-nucleotidase (AMP) (r_1613)
   AMP + H2O -> adenosine + phosphate  (cytoplasm)
   Genes: Alloascoidea_hylecoeti@Seq_335 or Aspergillus_nidulans@Seq_5734 or Candida_sojae@Seq_2577 or Candida_sojae@Seq_3351 or Candida_tropicalis@Seq_1528 or Candida_tropicalis@Seq_4072 or Cyberlindnera_jadinii@Seq_1872 or Fusarium_graminearum@Seq_4952 or Kuraishia_capsulata@Seq_1117 or Saitoella_complicata@Seq_580 or yHMPu5000034748_Lipomyces_oligophaga@Seq_4095 or yHMPu5000034904_Ogataea_nonfermentans@Seq_2519 or yHMPu5000034932_Kuraishia_ogatae@Seq_5368 or yHMPu5000034952_Citeromyces_siamensis@Seq_1655 or yHMPu5000035688_Cyberlindnera_xylosilytica@Seq_4565
   MetaNetX MNXR102037

1177. 5-formethyltetrahydrofolate cyclo-ligase (r_1623)
   5-formyltetrahydrofolic acid + ATP -> 5,10-methenyl-THF + ADP + phosphate  (mitochondrion)
   Genes: FAU1 [YER183C]
   MetaNetX MNXR99668

1178. 7,8-diaminononanoate transport (r_1628)
   7,8-diaminononanoate [extracellular] <-> 7,8-diaminononanoate [cytoplasm]

1179. acetylcarnitine transport (r_1638)
   O-acetylcarnitine [peroxisome] -> O-acetylcarnitine [cytoplasm]
   MetaNetX MNXR95412

1180. ADP transport (r_1644)
   ADP [cytoplasm] <-> ADP [nucleus]
   MetaNetX MNXR95484

1181. ADP transport (r_1645)
   ADP [cytoplasm] <-> ADP [endoplasmic reticulum]
   MetaNetX MNXR95484

1182. AMP transport (r_1656)
   AMP [nucleus] <-> AMP [cytoplasm]
   MetaNetX MNXR95830

1183. ATP diffusion (r_1660)
   ATP [cytoplasm] <-> ATP [nucleus]
   MetaNetX MNXR96140

1184. ATP transport (r_1661)
   ATP [cytoplasm] <-> ATP [endoplasmic reticulum]
   MetaNetX MNXR96140

1185. bicarbonate formation (r_1664)
   CO2 + H2O <-> bicarbonate + H+  (mitochondrion)
   MetaNetX MNXR100482

1186. bicarbonate formation (r_1668)
   CO2 + H2O <-> bicarbonate + H+  (extracellular)
   MetaNetX MNXR100482

1187. ceramide transport (r_1676)
   ceramide-1 (C24) [Golgi] <-> ceramide-1 (C24) [endoplasmic reticulum]
   MetaNetX MNXR137412

1188. ceramide-1 hydroxylase (24C) (r_0260), EC 1.-.-.-
   ceramide-1 (C24) + H+ + NADPH + oxygen -> ceramide-2' (C24) + H2O + NADP(+)  (endoplasmic reticulum)
   Genes: SCS7 [YMR272C]
   MetaNetX MNXR126668

1189. ceramide-2' (sphinganine:n-C24:0OH) transport (r_1121)
   ceramide-2' (C24) [endoplasmic reticulum] <-> ceramide-2' (C24) [Golgi]

1190. IPC synthase (PI (1-16:0, 2-16:1) ceramide-2' (C24)) (r_3444), EC 2.-.-.-
   ceramide-2' (C24) [Golgi] + 1-phosphatidyl-1D-myo-inositol (1-16:0, 2-16:1) [Golgi membrane] -> inositol-P-ceramide B' (C24) [Golgi] + diglyceride (1-16:0, 2-16:1) [Golgi membrane]
   Genes: KEI1 [YDR367W] and AUR1 [YKL004W]

1191. inositol-P-ceramide B' (C24) [Golgi] SLIME rxn (r_1449)
   inositol-P-ceramide B' (C24) [Golgi] -> 0.910264 inositol-P-ceramide backbone [Golgi] + 0.284483 C18:0 chain [cytoplasm] + 0.368644 C24:0 chain [cytoplasm]
   Note: NOTES: pseudo-reaction part of the SLIMEr formalism (PR #112); units in mg/gDWh

1192. inositol-P-ceramide transport (r_4053)
   inositol-P-ceramide backbone [Golgi] -> inositol-P-ceramide backbone [cytoplasm]
   Note: NOTES: pseudo-reaction part of the SLIMEr formalism (PR #112); units in mg/gDWh

1193. IPC transport (r_1853)
   inositol-P-ceramide B' (C24) [Golgi] <-> inositol-P-ceramide B' (C24) [endoplasmic reticulum]

1194. IPC synthase (PI (1-16:1, 2-16:1) ceramide-2' (C24)) (r_3445), EC 2.-.-.-
   ceramide-2' (C24) [Golgi] + 1-phosphatidyl-1D-myo-inositol (1-16:1, 2-16:1) [Golgi membrane] -> inositol-P-ceramide B' (C24) [Golgi] + diglyceride (1-16:1, 2-16:1) [Golgi membrane]
   Genes: KEI1 [YDR367W] and AUR1 [YKL004W]

1195. IPC synthase (PI (1-18:0, 2-16:1) ceramide-2' (C24)) (r_3446), EC 2.-.-.-
   ceramide-2' (C24) [Golgi] + 1-phosphatidyl-1D-myo-inositol (1-18:0, 2-16:1) [Golgi membrane] -> inositol-P-ceramide B' (C24) [Golgi] + diglyceride (1-18:0, 2-16:1) [Golgi membrane]
   Genes: KEI1 [YDR367W] and AUR1 [YKL004W]

1196. IPC synthase (PI (1-18:1, 2-16:1) ceramide-2' (C24)) (r_3447), EC 2.-.-.-
   ceramide-2' (C24) [Golgi] + 1-phosphatidyl-1D-myo-inositol (1-18:1, 2-16:1) [Golgi membrane] -> inositol-P-ceramide B' (C24) [Golgi] + diglyceride (1-18:1, 2-16:1) [Golgi membrane]
   Genes: KEI1 [YDR367W] and AUR1 [YKL004W]

1197. IPC synthase (PI (1-16:0, 2-18:1) ceramide-2' (C24)) (r_3448), EC 2.-.-.-
   ceramide-2' (C24) [Golgi] + 1-phosphatidyl-1D-myo-inositol (1-16:0, 2-18:1) [Golgi membrane] -> inositol-P-ceramide B' (C24) [Golgi] + diglyceride (1-16:0, 2-18:1) [Golgi membrane]
   Genes: KEI1 [YDR367W] and AUR1 [YKL004W]

1198. IPC synthase (PI (1-16:1, 2-18:1) ceramide-2' (C24)) (r_3449), EC 2.-.-.-
   ceramide-2' (C24) [Golgi] + 1-phosphatidyl-1D-myo-inositol (1-16:1, 2-18:1) [Golgi membrane] -> inositol-P-ceramide B' (C24) [Golgi] + diglyceride (1-16:1, 2-18:1) [Golgi membrane]
   Genes: KEI1 [YDR367W] and AUR1 [YKL004W]

1199. IPC synthase (PI (1-18:0, 2-18:1) ceramide-2' (C24)) (r_3450), EC 2.-.-.-
   ceramide-2' (C24) [Golgi] + 1-phosphatidyl-1D-myo-inositol (1-18:0, 2-18:1) [Golgi membrane] -> inositol-P-ceramide B' (C24) [Golgi] + diglyceride (1-18:0, 2-18:1) [Golgi membrane]
   Genes: KEI1 [YDR367W] and AUR1 [YKL004W]

1200. IPC synthase (PI (1-18:1, 2-18:1) ceramide-2' (C24)) (r_3451), EC 2.-.-.-
   ceramide-2' (C24) [Golgi] + 1-phosphatidyl-1D-myo-inositol (1-18:1, 2-18:1) [Golgi membrane] -> inositol-P-ceramide B' (C24) [Golgi] + diglyceride (1-18:1, 2-18:1) [Golgi membrane]
   Genes: KEI1 [YDR367W] and AUR1 [YKL004W]

1201. ceramide-2' (C24) [Golgi] SLIME rxn (r_4070)
   ceramide-2' (C24) [Golgi] -> 0.668141 ceramide backbone [Golgi] + 0.284483 C18:0 chain [cytoplasm] + 0.368644 C24:0 chain [cytoplasm]
   Note: NOTES: pseudo-reaction part of the SLIMEr formalism (PR #112); units in mg/gDWh

1202. ceramide transport (r_4051)
   ceramide backbone [Golgi] -> ceramide backbone [cytoplasm]
   Note: NOTES: pseudo-reaction part of the SLIMEr formalism (PR #112); units in mg/gDWh

1203. ceramide transport (r_1677)
   ceramide-2 (C24) [Golgi] <-> ceramide-2 (C24) [endoplasmic reticulum]
   MetaNetX MNXR137414

1204. ceramide-3 synthase (24C) (r_0267), EC 1.-.-.-
   ceramide-2 (C24) + H+ + NADPH + oxygen -> ceramide-3 (C24) + H2O + NADP(+)  (endoplasmic reticulum)
   Genes: SCS7 [YMR272C]
   MetaNetX MNXR126670

1205. ceramide-4 synthase (24C) (r_0269), EC 1.-.-.-
   ceramide-3 (C24) + H+ + NADPH + oxygen -> ceramide-4 (C24) + H2O + NADP(+)  (endoplasmic reticulum)
   Genes: SCS7 [YMR272C]
   MetaNetX MNXR126672

1206. ceramide transport (r_1678)
   ceramide-4 (C24) [Golgi] <-> ceramide-4 (C24) [endoplasmic reticulum]

1207. ceramide-3 (Phytosphingosine:n-C24:0OH) transport (r_1123)
   ceramide-3 (C24) [endoplasmic reticulum] <-> ceramide-3 (C24) [Golgi]

1208. IPC synthase (PI (1-16:0, 2-16:1) ceramide-3 (C24)) (r_3476), EC 2.-.-.-
   ceramide-3 (C24) [Golgi] + 1-phosphatidyl-1D-myo-inositol (1-16:0, 2-16:1) [Golgi membrane] -> inositol-P-ceramide C (C24) [Golgi] + diglyceride (1-16:0, 2-16:1) [Golgi membrane]
   Genes: KEI1 [YDR367W] and AUR1 [YKL004W]

1209. inositol-P-ceramide C (C24) [Golgi] SLIME rxn (r_1451)
   inositol-P-ceramide C (C24) [Golgi] -> 0.926263 inositol-P-ceramide backbone [Golgi] + 0.284483 C18:0 chain [cytoplasm] + 0.368644 C24:0 chain [cytoplasm]
   Note: NOTES: pseudo-reaction part of the SLIMEr formalism (PR #112); units in mg/gDWh

1210. IPC transport (r_1854)
   inositol-P-ceramide C (C24) [Golgi] <-> inositol-P-ceramide C (C24) [endoplasmic reticulum]

1211. IPC synthase (PI (1-16:1, 2-16:1) ceramide-3 (C24)) (r_3477), EC 2.-.-.-
   ceramide-3 (C24) [Golgi] + 1-phosphatidyl-1D-myo-inositol (1-16:1, 2-16:1) [Golgi membrane] -> inositol-P-ceramide C (C24) [Golgi] + diglyceride (1-16:1, 2-16:1) [Golgi membrane]
   Genes: KEI1 [YDR367W] and AUR1 [YKL004W]

1212. IPC synthase (PI (1-18:0, 2-16:1) ceramide-3 (C24)) (r_3478), EC 2.-.-.-
   ceramide-3 (C24) [Golgi] + 1-phosphatidyl-1D-myo-inositol (1-18:0, 2-16:1) [Golgi membrane] -> inositol-P-ceramide C (C24) [Golgi] + diglyceride (1-18:0, 2-16:1) [Golgi membrane]
   Genes: KEI1 [YDR367W] and AUR1 [YKL004W]

1213. IPC synthase (PI (1-18:1, 2-16:1) ceramide-3 (C24)) (r_3479), EC 2.-.-.-
   ceramide-3 (C24) [Golgi] + 1-phosphatidyl-1D-myo-inositol (1-18:1, 2-16:1) [Golgi membrane] -> inositol-P-ceramide C (C24) [Golgi] + diglyceride (1-18:1, 2-16:1) [Golgi membrane]
   Genes: KEI1 [YDR367W] and AUR1 [YKL004W]

1214. IPC synthase (PI (1-16:0, 2-18:1) ceramide-3 (C24)) (r_3480), EC 2.-.-.-
   ceramide-3 (C24) [Golgi] + 1-phosphatidyl-1D-myo-inositol (1-16:0, 2-18:1) [Golgi membrane] -> inositol-P-ceramide C (C24) [Golgi] + diglyceride (1-16:0, 2-18:1) [Golgi membrane]
   Genes: KEI1 [YDR367W] and AUR1 [YKL004W]

1215. IPC synthase (PI (1-16:1, 2-18:1) ceramide-3 (C24)) (r_3481), EC 2.-.-.-
   ceramide-3 (C24) [Golgi] + 1-phosphatidyl-1D-myo-inositol (1-16:1, 2-18:1) [Golgi membrane] -> inositol-P-ceramide C (C24) [Golgi] + diglyceride (1-16:1, 2-18:1) [Golgi membrane]
   Genes: KEI1 [YDR367W] and AUR1 [YKL004W]

1216. IPC synthase (PI (1-18:0, 2-18:1) ceramide-3 (C24)) (r_3482), EC 2.-.-.-
   ceramide-3 (C24) [Golgi] + 1-phosphatidyl-1D-myo-inositol (1-18:0, 2-18:1) [Golgi membrane] -> inositol-P-ceramide C (C24) [Golgi] + diglyceride (1-18:0, 2-18:1) [Golgi membrane]
   Genes: KEI1 [YDR367W] and AUR1 [YKL004W]

1217. IPC synthase (PI (1-18:1, 2-18:1) ceramide-3 (C24)) (r_3483), EC 2.-.-.-
   ceramide-3 (C24) [Golgi] + 1-phosphatidyl-1D-myo-inositol (1-18:1, 2-18:1) [Golgi membrane] -> inositol-P-ceramide C (C24) [Golgi] + diglyceride (1-18:1, 2-18:1) [Golgi membrane]
   Genes: KEI1 [YDR367W] and AUR1 [YKL004W]

1218. ceramide-3 (C24) [Golgi] SLIME rxn (r_4072)
   ceramide-3 (C24) [Golgi] -> 0.684141 ceramide backbone [Golgi] + 0.284483 C18:0 chain [cytoplasm] + 0.368644 C24:0 chain [cytoplasm]
   Note: NOTES: pseudo-reaction part of the SLIMEr formalism (PR #112); units in mg/gDWh

1219. ceramide transport (r_1679)
   ceramide-1 (C26) [Golgi] <-> ceramide-1 (C26) [endoplasmic reticulum]
   MetaNetX MNXR137413

1220. ceramide-1 hydroxylase (26C) (r_0262), EC 1.-.-.-
   ceramide-1 (C26) + H+ + NADPH + oxygen -> ceramide-2' (C26) + H2O + NADP(+)  (endoplasmic reticulum)
   Genes: SCS7 [YMR272C]
   MetaNetX MNXR126662

1221. ceramide-2' (sphinganine:n-C26:0OH) transport (r_1122)
   ceramide-2' (C26) [endoplasmic reticulum] <-> ceramide-2' (C26) [Golgi]

1222. IPC synthase (PI (1-16:0, 2-16:1) ceramide-2' (C26)) (r_3452), EC 2.-.-.-
   ceramide-2' (C26) [Golgi] + 1-phosphatidyl-1D-myo-inositol (1-16:0, 2-16:1) [Golgi membrane] -> inositol-P-ceramide B' (C26) [Golgi] + diglyceride (1-16:0, 2-16:1) [Golgi membrane]
   Genes: KEI1 [YDR367W] and AUR1 [YKL004W]

1223. inositol-P-ceramide B' (C26) [Golgi] SLIME rxn (r_1450)
   inositol-P-ceramide B' (C26) [Golgi] -> 0.938317 inositol-P-ceramide backbone [Golgi] + 0.284483 C18:0 chain [cytoplasm] + 0.396698 C26:0 chain [cytoplasm]
   Note: NOTES: pseudo-reaction part of the SLIMEr formalism (PR #112); units in mg/gDWh

1224. IPC transport (r_1858)
   inositol-P-ceramide B' (C26) [Golgi] <-> inositol-P-ceramide B' (C26) [endoplasmic reticulum]

1225. IPC synthase (PI (1-16:1, 2-16:1) ceramide-2' (C26)) (r_3453), EC 2.-.-.-
   ceramide-2' (C26) [Golgi] + 1-phosphatidyl-1D-myo-inositol (1-16:1, 2-16:1) [Golgi membrane] -> inositol-P-ceramide B' (C26) [Golgi] + diglyceride (1-16:1, 2-16:1) [Golgi membrane]
   Genes: KEI1 [YDR367W] and AUR1 [YKL004W]

1226. IPC synthase (PI (1-18:0, 2-16:1) ceramide-2' (C26)) (r_3454), EC 2.-.-.-
   ceramide-2' (C26) [Golgi] + 1-phosphatidyl-1D-myo-inositol (1-18:0, 2-16:1) [Golgi membrane] -> inositol-P-ceramide B' (C26) [Golgi] + diglyceride (1-18:0, 2-16:1) [Golgi membrane]
   Genes: KEI1 [YDR367W] and AUR1 [YKL004W]

1227. IPC synthase (PI (1-18:1, 2-16:1) ceramide-2' (C26)) (r_3455), EC 2.-.-.-
   ceramide-2' (C26) [Golgi] + 1-phosphatidyl-1D-myo-inositol (1-18:1, 2-16:1) [Golgi membrane] -> inositol-P-ceramide B' (C26) [Golgi] + diglyceride (1-18:1, 2-16:1) [Golgi membrane]
   Genes: KEI1 [YDR367W] and AUR1 [YKL004W]

1228. IPC synthase (PI (1-16:0, 2-18:1) ceramide-2' (C26)) (r_3456), EC 2.-.-.-
   ceramide-2' (C26) [Golgi] + 1-phosphatidyl-1D-myo-inositol (1-16:0, 2-18:1) [Golgi membrane] -> inositol-P-ceramide B' (C26) [Golgi] + diglyceride (1-16:0, 2-18:1) [Golgi membrane]
   Genes: KEI1 [YDR367W] and AUR1 [YKL004W]

1229. IPC synthase (PI (1-16:1, 2-18:1) ceramide-2' (C26)) (r_3457), EC 2.-.-.-
   ceramide-2' (C26) [Golgi] + 1-phosphatidyl-1D-myo-inositol (1-16:1, 2-18:1) [Golgi membrane] -> inositol-P-ceramide B' (C26) [Golgi] + diglyceride (1-16:1, 2-18:1) [Golgi membrane]
   Genes: KEI1 [YDR367W] and AUR1 [YKL004W]

1230. IPC synthase (PI (1-18:0, 2-18:1) ceramide-2' (C26)) (r_3458), EC 2.-.-.-
   ceramide-2' (C26) [Golgi] + 1-phosphatidyl-1D-myo-inositol (1-18:0, 2-18:1) [Golgi membrane] -> inositol-P-ceramide B' (C26) [Golgi] + diglyceride (1-18:0, 2-18:1) [Golgi membrane]
   Genes: KEI1 [YDR367W] and AUR1 [YKL004W]

1231. IPC synthase (PI (1-18:1, 2-18:1) ceramide-2' (C26)) (r_3459), EC 2.-.-.-
   ceramide-2' (C26) [Golgi] + 1-phosphatidyl-1D-myo-inositol (1-18:1, 2-18:1) [Golgi membrane] -> inositol-P-ceramide B' (C26) [Golgi] + diglyceride (1-18:1, 2-18:1) [Golgi membrane]
   Genes: KEI1 [YDR367W] and AUR1 [YKL004W]

1232. ceramide-2' (C26) [Golgi] SLIME rxn (r_4071)
   ceramide-2' (C26) [Golgi] -> 0.696195 ceramide backbone [Golgi] + 0.284483 C18:0 chain [cytoplasm] + 0.396698 C26:0 chain [cytoplasm]
   Note: NOTES: pseudo-reaction part of the SLIMEr formalism (PR #112); units in mg/gDWh

1233. ceramide transport (r_1680)
   ceramide-2 (C26) [Golgi] <-> ceramide-2 (C26) [endoplasmic reticulum]
   MetaNetX MNXR137415

1234. ceramide-3 synthase (26C) (r_0268), EC 1.-.-.-
   ceramide-2 (C26) + H+ + NADPH + oxygen -> ceramide-3 (C26) + H2O + NADP(+)  (endoplasmic reticulum)
   Genes: SCS7 [YMR272C]
   MetaNetX MNXR126669

1235. ceramide-4 synthase (26C) (r_0270), EC 1.-.-.-
   ceramide-3 (C26) + H+ + NADPH + oxygen -> ceramide-4 (C26) + H2O + NADP(+)  (endoplasmic reticulum)
   Genes: SCS7 [YMR272C]
   MetaNetX MNXR126671

1236. ceramide transport (r_1681)
   ceramide-4 (C26) [Golgi] <-> ceramide-4 (C26) [endoplasmic reticulum]

1237. ceramide-3 (Phytosphingosine:n-C26:0OH) transport (r_1124)
   ceramide-3 (C26) [endoplasmic reticulum] <-> ceramide-3 (C26) [Golgi]

1238. IPC synthase (PI (1-16:0, 2-16:1) ceramide-3 (C26)) (r_3484), EC 2.-.-.-
   ceramide-3 (C26) [Golgi] + 1-phosphatidyl-1D-myo-inositol (1-16:0, 2-16:1) [Golgi membrane] -> inositol-P-ceramide C (C26) [Golgi] + diglyceride (1-16:0, 2-16:1) [Golgi membrane]
   Genes: KEI1 [YDR367W] and AUR1 [YKL004W]

1239. inositol-P-ceramide C (C26) [Golgi] SLIME rxn (r_1452)
   inositol-P-ceramide C (C26) [Golgi] -> 0.954317 inositol-P-ceramide backbone [Golgi] + 0.284483 C18:0 chain [cytoplasm] + 0.396698 C26:0 chain [cytoplasm]
   Note: NOTES: pseudo-reaction part of the SLIMEr formalism (PR #112); units in mg/gDWh

1240. IPC transport (r_1859)
   inositol-P-ceramide C (C26) [Golgi] <-> inositol-P-ceramide C (C26) [endoplasmic reticulum]

1241. IPC synthase (PI (1-16:1, 2-16:1) ceramide-3 (C26)) (r_3485), EC 2.-.-.-
   ceramide-3 (C26) [Golgi] + 1-phosphatidyl-1D-myo-inositol (1-16:1, 2-16:1) [Golgi membrane] -> inositol-P-ceramide C (C26) [Golgi] + diglyceride (1-16:1, 2-16:1) [Golgi membrane]
   Genes: KEI1 [YDR367W] and AUR1 [YKL004W]

1242. IPC synthase (PI (1-18:0, 2-16:1) ceramide-3 (C26)) (r_3486), EC 2.-.-.-
   ceramide-3 (C26) [Golgi] + 1-phosphatidyl-1D-myo-inositol (1-18:0, 2-16:1) [Golgi membrane] -> inositol-P-ceramide C (C26) [Golgi] + diglyceride (1-18:0, 2-16:1) [Golgi membrane]
   Genes: KEI1 [YDR367W] and AUR1 [YKL004W]